# Aminoacyl-tRNA biosynthesis - Franconibacter pulveris
KEGG pathway fpul00970
Organism: Franconibacter pulveris (Prokaryotes > Bacteria > Enterobacteria > Franconibacter)
Genes are placed on KEGG's reference pathway by orthology. The organism may not use every step.
Class: Genetic Information Processing > Translation

[Reactions]
- L-Tyrosine => L-Tyrosyl-tRNA(Tyr). ATP + L-Tyrosine + tRNA(Tyr) <=> AMP + Diphosphate + L-Tyrosyl-tRNA(Tyr) (R02918, EC 6.1.1.1). Catalysed by tyrosyl-tRNA synthetase: tyrS (ACBV55_12645).
- L-Alanine => L-Alanyl-tRNA. ATP + L-Alanine + tRNA(Ala) <=> AMP + Diphosphate + L-Alanyl-tRNA (R03038, EC 6.1.1.7). Catalysed by alanyl-tRNA synthetase: alaS (ACBV55_18255).
- L-Arginine => L-Arginyl-tRNA(Arg). ATP + L-Arginine + tRNA(Arg) <=> AMP + Diphosphate + L-Arginyl-tRNA(Arg) (R03646, EC 6.1.1.19). Catalysed by arginyl-tRNA synthetase: argS (ACBV55_13990).
- L-Asparagine => L-Asparaginyl-tRNA(Asn). ATP + L-Asparagine + tRNA(Asn) <=> AMP + Diphosphate + L-Asparaginyl-tRNA(Asn) (R03648, EC 6.1.1.22). Catalysed by asparaginyl-tRNA synthetase: asnS (ACBV55_07340).
- L-Cysteine => L-Cysteinyl-tRNA(Cys). ATP + L-Cysteine + tRNA(Cys) <=> AMP + Diphosphate + L-Cysteinyl-tRNA(Cys) (R03650, EC 6.1.1.16). Catalysed by cysteinyl-tRNA synthetase: cysS (ACBV55_05585).
- L-Glutamine => Glutaminyl-tRNA. ATP + L-Glutamine + tRNA(Gln) <=> AMP + Diphosphate + Glutaminyl-tRNA (R03652, EC 6.1.1.18). Catalysed by glutaminyl-tRNA synthetase: glnS (ACBV55_06165).
- Glycine => Glycyl-tRNA(Gly). ATP + Glycine + tRNA(Gly) <=> AMP + Diphosphate + Glycyl-tRNA(Gly) (R03654, EC 6.1.1.14). Catalysed by glycyl-tRNA synthetase alpha chain: glyQ (ACBV55_21905); glycyl-tRNA synthetase beta chain: glyS (ACBV55_21900).
- L-Histidine => L-Histidyl-tRNA(His). ATP + L-Histidine + tRNA(His) <=> AMP + Diphosphate + L-Histidyl-tRNA(His) (R03655, EC 6.1.1.21). Catalysed by histidyl-tRNA synthetase: hisS (ACBV55_17140).
- L-Isoleucine => L-Isoleucyl-tRNA(Ile). ATP + L-Isoleucine + tRNA(Ile) <=> AMP + Diphosphate + L-Isoleucyl-tRNA(Ile) (R03656, EC 6.1.1.5). Catalysed by isoleucyl-tRNA synthetase: ileS (ACBV55_03145).
- L-Leucine => L-Leucyl-tRNA. ATP + L-Leucine + tRNA(Leu) <=> AMP + Diphosphate + L-Leucyl-tRNA (R03657, EC 6.1.1.4). Catalysed by leucyl-tRNA synthetase: leuS (ACBV55_06040).
- L-Lysine => L-Lysyl-tRNA. ATP + L-Lysine + tRNA(Lys) <=> AMP + Diphosphate + L-Lysyl-tRNA (R03658, EC 6.1.1.6). Catalysed by lysyl-tRNA synthetase, class II: lysS (ACBV55_18765).
- L-Methionine => L-Methionyl-tRNA. ATP + L-Methionine + tRNA(Met) <=> AMP + Diphosphate + L-Methionyl-tRNA (R03659, EC 6.1.1.10). Catalysed by methionyl-tRNA synthetase: metG (ACBV55_15355).
- L-Methionyl-tRNA + 10-Formyltetrahydrofolate <=> Tetrahydrofolate + N-Formylmethionyl-tRNA (R03940, EC 2.1.2.9). Catalysed by methionyl-tRNA formyltransferase: fmt (ACBV55_20685).
- L-Phenylalanine => L-Phenylalanyl-tRNA(Phe). ATP + L-Phenylalanine + tRNA(Phe) <=> AMP + Diphosphate + L-Phenylalanyl-tRNA(Phe) (R03660, EC 6.1.1.20). Catalysed by phenylalanyl-tRNA synthetase alpha chain: pheS (ACBV55_13175); phenylalanyl-tRNA synthetase beta chain: pheT (ACBV55_13170).
- L-Proline => L-Prolyl-tRNA(Pro). ATP + L-Proline + tRNA(Pro) <=> AMP + Diphosphate + L-Prolyl-tRNA(Pro) (R03661, EC 6.1.1.15). Catalysed by prolyl-tRNA synthetase: proS (ACBV55_03930).
- L-Serine => L-Seryl-tRNA(Ser). ATP + L-Serine + tRNA(Ser) <=> AMP + Diphosphate + L-Seryl-tRNA(Ser) (R03662, EC 6.1.1.11). Catalysed by seryl-tRNA synthetase: serS (ACBV55_07185).
- L-Threonine => L-Threonyl-tRNA(Thr). ATP + L-Threonine + tRNA(Thr) <=> AMP + Diphosphate + L-Threonyl-tRNA(Thr) (R03663, EC 6.1.1.3). Catalysed by threonyl-tRNA synthetase: thrS (ACBV55_13200).
- L-Tryptophan => L-Tryptophanyl-tRNA(Trp). ATP + L-Tryptophan + tRNA(Trp) <=> AMP + Diphosphate + L-Tryptophanyl-tRNA(Trp) (R03664, EC 6.1.1.2). Catalysed by tryptophanyl-tRNA synthetase: trpS (ACBV55_21075).
- L-Valine => L-Valyl-tRNA(Val). ATP + L-Valine + tRNA(Val) <=> AMP + Diphosphate + L-Valyl-tRNA(Val) (R03665, EC 6.1.1.9). Catalysed by valyl-tRNA synthetase: ACBV55_02400.
- L-Aspartate => L-Aspartyl-tRNA(Asp). tRNA(Asp) + L-Aspartate + ATP <=> L-Aspartyl-tRNA(Asp) + Diphosphate + AMP (R05577, EC 6.1.1.12). Catalysed by aspartyl-tRNA synthetase: aspS (ACBV55_08510).
- L-Glutamate => L-Glutamyl-tRNA(Glu). tRNA(Glu) + L-Glutamate + ATP <=> L-Glutamyl-tRNA(Glu) + Diphosphate + AMP (R05578, EC 6.1.1.17). Catalysed by glutamyl-tRNA synthetase: gltX (ACBV55_16550).
- L-Serine => L-Seryl-tRNA(Sec). ATP + L-Serine + tRNA(Sec) <=> AMP + Diphosphate + L-Seryl-tRNA(Sec) (R08218, EC 6.1.1.11). Catalysed by seryl-tRNA synthetase: serS.
- L-Seryl-tRNA(Sec) => L-Selenocysteinyl-tRNA(Sec). L-Seryl-tRNA(Sec) + Selenophosphoric acid <=> L-Selenocysteinyl-tRNA(Sec) + Orthophosphate (R08219, EC 2.9.1.1). Catalysed by L-seryl-tRNA(Ser) seleniumtransferase: selA (ACBV55_22000).

[Other genes on the map]
- ACBV55_00630: tRNA-Ala [K14218]
- ACBV55_01255: tRNA-Ala [K14218]
- ACBV55_16530: tRNA-Ala [K14218]
- ACBV55_16535: tRNA-Ala [K14218]
- ACBV55_17830: tRNA-Ala [K14218]
- ACBV55_00800: tRNA-Arg [K14219]
- ACBV55_05625: tRNA-Arg [K14219]
- ACBV55_16325: tRNA-Arg [K14219]
- ACBV55_18225: tRNA-Arg [K14219]
- ACBV55_18230: tRNA-Arg [K14219]
- ACBV55_18235: tRNA-Arg [K14219]
- ACBV55_18240: tRNA-Arg [K14219]
- ACBV55_14780: tRNA-Asn [K14220]
- ACBV55_14805: tRNA-Asn [K14220]
- ACBV55_14815: tRNA-Asn [K14220]
- ACBV55_14890: tRNA-Asn [K14220]
- ACBV55_00645: tRNA-Asp [K14221]
- ACBV55_03985: tRNA-Asp [K14221]
- ACBV55_04035: tRNA-Asp [K14221]
- ACBV55_14200: tRNA-Cys [K14222]
- ACBV55_06100: tRNA-Gln [K14223]
- ACBV55_06105: tRNA-Gln [K14223]
- ACBV55_06115: tRNA-Gln [K14223]
- ACBV55_06120: tRNA-Gln [K14223]
- ACBV55_01065: tRNA-Glu [K14224]
- ACBV55_03970: tRNA-Glu [K14224]
- ACBV55_20635: tRNA-Glu [K14224]
- ACBV55_22510: tRNA-Glu [K14224]
- ACBV55_01105: tRNA-Gly [K14225]
- ACBV55_01930: tRNA-Gly [K14225]
- ACBV55_01935: tRNA-Gly [K14225]
- ACBV55_01940: tRNA-Gly [K14225]
- ACBV55_14205: tRNA-Gly [K14225]
- ACBV55_18755: tRNA-Gly [K14225]
- ACBV55_00805: tRNA-His [K14226]
- ACBV55_00625: tRNA-Ile [K14227]
- ACBV55_01250: tRNA-Ile [K14227]
- ACBV55_17835: tRNA-Ile [K14227]
- ACBV55_00810: tRNA-Leu [K14228]
- ACBV55_02445: tRNA-Leu [K14228]
- ACBV55_02850: tRNA-Leu [K14228]
- ACBV55_02855: tRNA-Leu [K14228]
- ACBV55_02860: tRNA-Leu [K14228]
- ACBV55_06125: tRNA-Leu [K14228]
- ACBV55_14195: tRNA-Leu [K14228]
- ACBV55_20115: tRNA-Leu [K14228]
- ACBV55_06405: tRNA-Lys [K14229]
- ACBV55_06415: tRNA-Lys [K14229]
- ACBV55_06420: tRNA-Lys [K14229]
- ACBV55_06425: tRNA-Lys [K14229]
- ACBV55_16570: tRNA-Lys [K14229]
- ACBV55_06110: tRNA-Met [K14230]
- ACBV55_06130: tRNA-Met [K14230]
- ACBV55_18535: tRNA-Met [K14230]
- ACBV55_18540: tRNA-Met [K14230]
- ACBV55_19210: tRNA-Ile [K14230]
- ACBV55_20110: tRNA-Met [K14230]
- ACBV55_01800: tRNA-Phe [K14231]
- ACBV55_19505: tRNA-Phe [K14231]
- ACBV55_00815: tRNA-Pro [K14232]
- ACBV55_15660: tRNA-Pro [K14232]
- ACBV55_21770: tRNA-Pro [K14232]
- ACBV55_07515: tRNA-Ser [K14233]
- ACBV55_07665: tRNA-Ser [K14233]
- ACBV55_07675: tRNA-Ser [K14233]
- ACBV55_14770: tRNA-Ser [K14233]
- ACBV55_18245: tRNA-Ser [K14233]
- ACBV55_01095: tRNA-Thr [K14234]
- ACBV55_01110: tRNA-Thr [K14234]
- ACBV55_04230: tRNA-Thr [K14234]
- ACBV55_20620: tRNA-Thr [K14234]
- ACBV55_00650: tRNA-Trp [K14235]
- ACBV55_01100: tRNA-Tyr [K14236]
- ACBV55_09750: tRNA-Tyr [K14236]
- ACBV55_09755: tRNA-Tyr [K14236]
- ACBV55_06410: tRNA-Val [K14237]
- ACBV55_12775: tRNA-Val [K14237]
- ACBV55_12780: tRNA-Val [K14237]
- ACBV55_16555: tRNA-Val [K14237]
- ACBV55_16560: tRNA-Val [K14237]
- ACBV55_16565: tRNA-Val [K14237]
- ACBV55_00240: tRNA-Sec [K14238]
